Organism: Fluviispira sanaruensis. Proteins placed by automatic annotation (unreviewed entries).

Member: 3-hydroxyacyl-CoA dehydrogenase (EC 1.1.1.35). Genes: JCM31447_07240 (A0A4P2VH60), JCM31447_05150 (A0A4P2VI65)
  a (3S)-3-hydroxyacyl-CoA + NAD(+) = a 3-oxoacyl-CoA + NADH + H(+) [RHEA:22432]

Pathway: fatty acid beta-oxidation (lipid metabolism) in Fluviispira sanaruensis.
